Organism: Microbacterium telephonicum. Proteins placed by automatic annotation (unreviewed entries).

Sub-pathway: heme O from protoheme
Step 1 of 1: heme o synthase (EC 2.5.1.141). Genes: ctaB (C7474_1756, A0A498C5A7)
  heme b + (2E,6E)-farnesyl diphosphate + H2O = Fe(II)-heme o + diphosphate [RHEA:28070]

Pathway: heme O biosynthesis (porphyrin-containing compound metabolism) in Microbacterium telephonicum.
